Organism: Salinicoccus hispanicus. Proteins placed by automatic annotation (unreviewed entries).

Member: galactokinase (EC 2.7.1.6). Genes: galK (GQ671_07040, A0A6N8TYU5)
  alpha-D-galactose + ATP = alpha-D-galactose 1-phosphate + ADP + H(+) [RHEA:13553]
Member: UDP-glucose--hexose-1-phosphate uridylyltransferase (EC 2.7.7.12). Genes: galT (GQ671_07050, A0A6N8U244)
  alpha-D-galactose 1-phosphate + UDP-alpha-D-glucose = alpha-D-glucose 1-phosphate + UDP-alpha-D-galactose [RHEA:13989]
Member: UDP-glucose 4-epimerase (EC 5.1.3.2). Genes: galE (GQ671_07045, A0A6N8U3L2)
  UDP-alpha-D-glucose = UDP-alpha-D-galactose [RHEA:22168]

Pathway: galactose metabolism (carbohydrate metabolism) in Salinicoccus hispanicus.
